A KEGG organism pathway
Organism: Equus asinus (ass) (Eukaryotes > Animals > Mammals > Perissodactyla)
Derived from the reference map by orthology, which does not show that the pathway is active here.

Reaction sequence 1
1. Pyruvate + Thiamin diphosphate => 2-(alpha-Hydroxyethyl)thiamine diphosphate. Pyruvate + Thiamin diphosphate <=> 2-(alpha-Hydroxyethyl)thiamine diphosphate + CO2 (R00014, EC 1.2.4.1). Catalysed by pyruvate dehydrogenase E1 component subunit alpha: PDHA2 (106826760), PDHA1 (106835514); pyruvate dehydrogenase E1 component subunit beta: PDHB (106848658).
2. 2-(alpha-Hydroxyethyl)thiamine diphosphate + Enzyme N6-(lipoyl)lysine <=> [Dihydrolipoyllysine-residue acetyltransferase] S-acetyldihydrolipoyllysine + Thiamin diphosphate (R03270, EC 1.2.4.1). Catalysed by pyruvate dehydrogenase E1 component subunit alpha: PDHA2, PDHA1; pyruvate dehydrogenase E1 component subunit beta: PDHB.
3. [Dihydrolipoyllysine-residue acetyltransferase] S-acetyldihydrolipoyllysine <=> Acetyl-CoA + Enzyme N6-(dihydrolipoyl)lysine. Acetyl-CoA + Enzyme N6-(dihydrolipoyl)lysine <=> CoA + [Dihydrolipoyllysine-residue acetyltransferase] S-acetyldihydrolipoyllysine (R02569, EC 2.3.1.12). Catalysed by pyruvate dehydrogenase E2 component (dihydrolipoyllysine-residue acetyltransferase): DLAT (106840214).
- Alternative to steps 1-3: Pyruvate => Acetyl-CoA. Pyruvate + CoA + NAD+ <=> Acetyl-CoA + CO2 + NADH + H+ (R00209, EC 1.2.1.104). Catalysed by pyruvate dehydrogenase E1 component subunit alpha: PDHA2, PDHA1; pyruvate dehydrogenase E1 component subunit beta: PDHB; dihydrolipoyl dehydrogenase: DLD (106825194); pyruvate dehydrogenase E2 component (dihydrolipoyllysine-residue acetyltransferase): DLAT.
4. Enzyme N6-(dihydrolipoyl)lysine <=> Enzyme N6-(lipoyl)lysine. Enzyme N6-(dihydrolipoyl)lysine + NAD+ <=> Enzyme N6-(lipoyl)lysine + NADH + H+ (R07618, EC 1.8.1.4). Catalysed by dihydrolipoyl dehydrogenase: DLD.

Further reactions
- (S)-Malate <=> Pyruvate + CO2. (S)-Malate + NADP+ <=> Pyruvate + CO2 + NADPH + H+ (R00216, EC 1.1.1.40). Catalysed by malate dehydrogenase (oxaloacetate-decarboxylating)(NADP+): ME1 (106838842), ME3 (106848242).
- Oxaloacetate <=> (S)-Malate. (S)-Malate + NAD+ <=> Oxaloacetate + NADH + H+ (R00342, EC 1.1.1.37). Catalysed by malate dehydrogenase: MDH1 (106828371); malate dehydrogenase: MDH2 (106839275).
- Phosphoenolpyruvate => Pyruvate. ATP + Pyruvate <=> ADP + Phosphoenolpyruvate (R00200, EC 2.7.1.40). Catalysed by pyruvate kinase: PKM (106836637); pyruvate kinase isozymes R/L: PKLR (106828491).
- Acetyl phosphate => Acetate. Acetyl phosphate + H2O <=> Acetate + Orthophosphate (R00317, EC 3.6.1.7). Catalysed by acylphosphatase: ACYP1 (106827728), ACYP2 (106832288).
- Acetyl-CoA => Acetate. Acetyl-CoA + H2O <=> CoA + Acetate (R00227, EC 3.1.2.1). Catalysed by acetyl-CoA hydrolase: ACOT12 (106841156).
- Acetate <=> Acetyl adenylate. ATP + Acetate <=> Diphosphate + Acetyl adenylate (R00316, EC 6.2.1.1). Catalysed by acetyl-CoA synthetase: ACSS2 (106837266), ACSS1 (106841782).
- Acetyl adenylate <=> Acetyl-CoA. Acetyl adenylate + CoA <=> AMP + Acetyl-CoA (R00236, EC 6.2.1.1). Catalysed by acetyl-CoA synthetase: ACSS2, ACSS1.
- Acetyl-CoA => Acetoacetyl-CoA. 2 Acetyl-CoA <=> CoA + Acetoacetyl-CoA (R00238, EC 2.3.1.9). Catalysed by acetyl-CoA C-acetyltransferase: ACAT2 (106842039), ACAT1 (106843655).
- (S)-Malate <=> Pyruvate. (S)-Malate + NAD+ <=> Pyruvate + CO2 + NADH + H+ (R00214, EC 1.1.1.38). Catalysed by malate dehydrogenase (oxaloacetate-decarboxylating): ME2 (106834775).
- Pyruvate => Oxaloacetate. ATP + Pyruvate + HCO3- <=> ADP + Orthophosphate + Oxaloacetate (R00344, EC 6.4.1.1). Catalysed by pyruvate carboxylase: PC (106833511).
- Acetyl-CoA => Malonyl-CoA. ATP + Acetyl-CoA + HCO3- <=> ADP + Orthophosphate + Malonyl-CoA (R00742, EC 6.4.1.2). Catalysed by acetyl-CoA carboxylase / biotin carboxylase 2: ACACB (106848074); acetyl-CoA carboxylase / biotin carboxylase 1: ACACA (106844682).
- (R)-Lactate => Pyruvate. (R)-Lactate + 2 Ferricytochrome c <=> Pyruvate + 2 Ferrocytochrome c + 2 H+ (R00197, EC 1.1.2.4). Catalysed by D-lactate dehydrogenase (cytochrome): LDHD (106836344).
- Phosphoenolpyruvate => Pyruvate. Nucleoside triphosphate + Pyruvate <=> NDP + Phosphoenolpyruvate (R02320, EC 2.7.1.40). Catalysed by pyruvate kinase: PKM; pyruvate kinase isozymes R/L: PKLR.
- Oxaloacetate <=> Phosphoenolpyruvate. GTP + Oxaloacetate <=> GDP + Phosphoenolpyruvate + CO2 (R00431, EC 4.1.1.32). Catalysed by phosphoenolpyruvate carboxykinase (GTP): PCK1 (106825233), PCK2 (106848606).
- Oxaloacetate <=> Phosphoenolpyruvate. ITP + Oxaloacetate <=> IDP + Phosphoenolpyruvate + CO2 (R00726, EC 4.1.1.32). Catalysed by phosphoenolpyruvate carboxykinase (GTP): PCK1, PCK2.
- (S)-Malate <=> Fumarate. (S)-Malate <=> Fumarate + H2O (R01082, EC 4.2.1.2). Catalysed by fumarate hydratase, class II: FH (106842424).
- (S)-Lactate <=> Pyruvate. (S)-Lactate + NAD+ <=> Pyruvate + NADH + H+ (R00703, EC 1.1.1.27). Catalysed by L-lactate dehydrogenase: LDHB (106825568), 106830550, 106834939, LDHA (106837534), 106837535.
- Ethanol <=> Acetaldehyde. Ethanol + NADP+ <=> Acetaldehyde + NADPH + H+ (R00746, EC 1.1.1.2). Catalysed by alcohol dehydrogenase (NADP+): AKR1A1 (106826141).
- Acetaldehyde <=> Acetate. Acetaldehyde + NAD+ + H2O <=> Acetate + NADH + H+ (R00710, EC 1.2.1.3). Catalysed by aldehyde dehydrogenase (NAD+): ALDH16A1 (106838292), ALDH3A2 (106838849), ALDH2 (106842261), ALDH1B1 (106843896); aldehyde dehydrogenase family 9 member A1: ALDH9A1 (106831128); aldehyde dehydrogenase family 7 member A1: ALDH7A1 (106842819).
- Ethanol <=> Acetaldehyde. Ethanol + NAD+ <=> Acetaldehyde + NADH + H+ (R00754, EC 1.1.1.1). Catalysed by S-(hydroxymethyl)glutathione dehydrogenase / alcohol dehydrogenase: ADH5 (106846359); alcohol dehydrogenase 1/7: 106827762, 106834449; alcohol dehydrogenase 6: 106827758, 123283859; alcohol dehydrogenase 4: 106827761, 123275609.
- (R)-S-Lactoylglutathione => (R)-Lactate. (R)-S-Lactoylglutathione + H2O <=> Glutathione + (R)-Lactate (R01736, EC 3.1.2.6). Catalysed by hydroxyacylglutathione hydrolase: HAGH (106836218).
- (R)-Lactaldehyde <=> Methylglyoxal. (R)-Lactaldehyde + NAD+ <=> Methylglyoxal + NADH + H+ (R02527, EC 1.1.1.79). Catalysed by glyoxylate/hydroxypyruvate reductase: GRHPR (106843901).
- (R)-S-Lactoylglutathione <=> Methylglyoxal. (R)-S-Lactoylglutathione <=> Glutathione + Methylglyoxal (R02530, EC 4.4.1.5). Catalysed by lactoylglutathione lyase: GLO1 (106824576).

Name of this pathway: Pyruvate metabolism - Equus asinus (ass)
KEGG pathway eai00620
Class: Metabolism > Carbohydrate metabolism

Modules complete in this genome
- Pyruvate oxidation, pyruvate => acetyl-CoA (M00307)
